# Amino acid metabolism > biosynthesis > aspartate family > aspartate-derived amino acids

Organism: Saccharum spontaneum
Source: MapMan bin assignment (PLAZA 5.0)

Amino acid metabolism > biosynthesis > aspartate family > aspartate-derived amino acids > aspartate kinase (10):
- Sspon.03G0027730-1B
- Sspon.01G0032840-2P
- Sspon.02G0020410-1T
- Sspon.02G0020410-2C
- Sspon.03G0039130-1C
- Sspon.01G0032840-1A
- Sspon.01G0032840-1P
- Sspon.02G0020410-3D
- Sspon.01G0032840-2D
- Sspon.02G0020410-1A

Amino acid metabolism > biosynthesis > aspartate family > aspartate-derived amino acids > aspartate-semialdehyde dehydrogenase (5):
Sspon.01G0028570-1A, Sspon.01G0028570-1P, Sspon.01G0028570-2B, Sspon.01G0028570-2P, Sspon.01G0028570-3D

Amino acid metabolism > biosynthesis > aspartate family > aspartate-derived amino acids > lysine (19):
Sspon.01G0006520-1A Sspon.01G0006520-2B Sspon.01G0006520-3D Sspon.01G0052770-1C Sspon.01G0052770-1P Sspon.01G0052770-2D Sspon.02G0043590-1B Sspon.05G0031760-1C Sspon.05G0031760-2D Sspon.06G0004320-1A Sspon.06G0004320-2C Sspon.07G0018540-1A Sspon.07G0018540-2B Sspon.07G0018540-3C Sspon.07G0018540-4D Sspon.08G0004490-1A Sspon.08G0004490-1P Sspon.08G0004490-2B Sspon.08G0004490-3C

Amino acid metabolism > biosynthesis > aspartate family > aspartate-derived amino acids > bifunctional homoserine dehydrogenase and aspartate kinase (6):
- Sspon.02G0017280-1A
- Sspon.02G0017280-2D
- Sspon.02G0039260-1B
- Sspon.02G0039260-2C
- Sspon.06G0007610-1A
- Sspon.06G0007610-2B

Amino acid metabolism > biosynthesis > aspartate family > aspartate-derived amino acids > methionine (62):
Sspon.01G0003310-1A, Sspon.01G0003310-1P, Sspon.01G0003310-2B, Sspon.01G0003310-2P, Sspon.01G0003310-3C, Sspon.01G0003310-3P, Sspon.01G0003310-4D, Sspon.01G0003310-4P, Sspon.01G0003310-5P, Sspon.01G0007690-1A, Sspon.01G0007690-1P, Sspon.01G0007690-2C, Sspon.01G0007690-3D, Sspon.01G0010750-1A, Sspon.01G0010750-3C, Sspon.01G0016590-1A, Sspon.01G0016590-2C, Sspon.01G0017540-1A, Sspon.01G0017540-2D, Sspon.01G0018360-1A, Sspon.01G0018360-2B, Sspon.01G0024520-1A, Sspon.01G0024520-1P, Sspon.01G0024520-2B, Sspon.01G0024520-3C,
Sspon.01G0024520-4D, Sspon.01G0026420-1A, Sspon.01G0026460-1A, Sspon.01G0054310-1C, Sspon.01G0054310-2D, Sspon.01G0054320-1C, Sspon.02G0030730-1A, Sspon.02G0030730-2B, Sspon.02G0030730-3C, Sspon.02G0030730-4D, Sspon.02G0031860-1A, Sspon.02G0031860-1P, Sspon.02G0031860-2B, Sspon.02G0031860-4D, Sspon.03G0018000-1A, Sspon.03G0018000-2B, Sspon.03G0018000-3C, Sspon.05G0001320-1A, Sspon.05G0001320-1P, Sspon.05G0001320-1T, Sspon.05G0001320-2D, Sspon.05G0016220-1A, Sspon.05G0016220-2B, Sspon.05G0016220-3C, Sspon.06G0002830-1A,
Sspon.06G0002830-1P, Sspon.06G0002830-2P, Sspon.06G0002830-3D, Sspon.06G0014070-1A, Sspon.06G0014070-1T, Sspon.06G0014070-2B, Sspon.06G0014070-3C, Sspon.06G0014070-4D, Sspon.06G0028480-1C, Sspon.07G0016290-1A, Sspon.08G0013460-1P, Sspon.08G0013460-2B

Amino acid metabolism > biosynthesis > aspartate family > aspartate-derived amino acids > threonine (7):
- Sspon.03G0008460-1A
- Sspon.03G0008460-1P
- Sspon.03G0008460-2C
- Sspon.03G0008460-3D
- Sspon.07G0002850-1A
- Sspon.07G0002850-2B
- Sspon.07G0002850-3C

Amino acid metabolism > biosynthesis > aspartate family > aspartate-derived amino acids > isoleucine (37):
- Sspon.01G0000340-1A
- Sspon.01G0000340-2C
- Sspon.01G0000340-3D
- Sspon.01G0021330-1A
- Sspon.01G0021330-3C
- Sspon.01G0036410-1B
- Sspon.01G0036410-1P
- Sspon.01G0036410-2C
- Sspon.01G0046880-1B
- Sspon.01G0046880-2D
- Sspon.01G0057720-1D
- Sspon.02G0006700-1A
- Sspon.02G0006700-2C
- Sspon.02G0006700-3D
- Sspon.02G0008440-1A
- Sspon.03G0010130-1A
- Sspon.03G0010130-1P
- Sspon.03G0010130-2B
- Sspon.03G0010130-2P
- Sspon.03G0010130-3C
- Sspon.03G0010130-3P
- Sspon.03G0010130-4D
- Sspon.04G0008600-1A
- Sspon.04G0008600-2B
- Sspon.04G0008600-3C
- Sspon.04G0011740-1A
- Sspon.04G0011740-2C
- Sspon.05G0005440-1A
- Sspon.05G0017090-1A
- Sspon.05G0017090-2B
- Sspon.05G0017090-3C
- Sspon.06G0004460-1A
- Sspon.06G0004460-1T
- Sspon.06G0004460-2B
- Sspon.06G0004460-2P
- Sspon.06G0004460-3C
- Sspon.06G0004460-4D

Identifier: 4.1.2.2
Parent bin: Amino acid metabolism > biosynthesis > aspartate family
Child terms with annotated genes: Amino acid metabolism > biosynthesis > aspartate family > aspartate-derived amino acids > aspartate kinase (10); Amino acid metabolism > biosynthesis > aspartate family > aspartate-derived amino acids > aspartate-semialdehyde dehydrogenase (5); Amino acid metabolism > biosynthesis > aspartate family > aspartate-derived amino acids > lysine (19); Amino acid metabolism > biosynthesis > aspartate family > aspartate-derived amino acids > bifunctional homoserine dehydrogenase and aspartate kinase (6); Amino acid metabolism > biosynthesis > aspartate family > aspartate-derived amino acids > methionine (62); Amino acid metabolism > biosynthesis > aspartate family > aspartate-derived amino acids > threonine (7); Amino acid metabolism > biosynthesis > aspartate family > aspartate-derived amino acids > isoleucine (37)
